Coenzyme metabolism > phylloquinone biosynthesis > salvage phytyl-diphosphate biosynthesis
Asparagus officinalis, MapMan bin assignment (PLAZA 5.0)

Identifier: 7.14.1
Parent bin: Coenzyme metabolism > phylloquinone biosynthesis
Child terms with annotated genes: Coenzyme metabolism > phylloquinone biosynthesis > salvage phytyl-diphosphate biosynthesis > phytyl-phosphate kinase (VTE6) (1)

Coenzyme metabolism > phylloquinone biosynthesis > salvage phytyl-diphosphate biosynthesis > phytyl-phosphate kinase (VTE6) (1):
- evm.TU.AsparagusV1_Unassigned.54.V1.1
